Streptomycin biosynthesis - Catellatospora sp. IY07-71
KEGG pathway cati00521
Organism: Catellatospora sp. IY07-71 (Prokaryotes > Bacteria > Actinomycetota > Catellatospora)
The steps and any description are KEGG's general ones. This genome's genes are matched to them by orthology.
Class: Metabolism > Biosynthesis of other secondary metabolites

[Reactions]
* dTDP-4-dehydro-beta-L-rhamnose => dTDP-L-rhamnose. dTDP-L-rhamnose + NADP+ <=> dTDP-4-dehydro-beta-L-rhamnose + NADPH + H+ (R02777, EC 1.1.1.133). Catalysed by dTDP-4-dehydrorhamnose reductase: CS0771_36700.
* D-Glucose 6-phosphate <=> 1D-myo-Inositol 3-phosphate (R07324, EC 5.5.1.4). Catalysed by myo-inositol-1-phosphate synthase: CS0771_13300, CS0771_24690, CS0771_34220.
* 1D-myo-Inositol 3-phosphate => myo-Inositol. 1D-myo-Inositol 3-phosphate + H2O <=> myo-Inositol + Orthophosphate (R01187, EC 3.1.3.25). Catalysed by myo-inositol-1(or 4)-monophosphatase: suhB (CS0771_25270).
* D-Glucose => D-Glucose 6-phosphate. ATP + D-Glucose <=> ADP + D-Glucose 6-phosphate (R00299, EC 2.7.1.2). Catalysed by glucokinase: CS0771_53430, CS0771_69520, CS0771_74300, CS0771_09680.
